gelatinous drop-like corneal dystrophy
Mus musculus, Rat Genome Database disease ontology annotations

An epithelial and subepithelial dystrophy that is characterized by severe corneal amyloidosis leading to blindness and that has material basis in homozygous or compound heterozygous mutation in the TACSTD2 gene which encodes the monoclonal antibody-defined, tumor-associated antigen GA733-1, on chromosome 1p32.

Identifier: DOID:0060449
Synonyms: amyloid corneal dystrophy, Japanese type; CDGDL; Corneal amyloidosis; GDCD; GDLD; GELATINOUS DROPLIKE CORNEAL DYSTROPHY
Parent terms: is a autosomal recessive disease; is a epithelial and subepithelial dystrophy; is a lattice corneal dystrophy
Evidence codes: ISO sequence orthology

Genes annotated directly (2):
- Clu (clusterin): ISO PMID:10502582
- Tacstd2 (tumor-associated calcium signal transducer 2): ISO from CTD; ISO from OMIM; ISO from ClinVar PMID:28492532
